One subsystem of EMBL GEMs Sharpea azabuensis DSM 18934, a genome-scale metabolic model of Sharpea azabuensis DSM 18934: 4 reactions and 3 genes.
The model file names no subsystems; reactions are grouped by the subsystem or pathway that their identifiers have in BiGG, VMH, KEGG or MetaCyc, so a group may be only a fragment of its pathway.

reaction | equation | compartment | EC | gene rule | PMID
Malic enzyme (NAD) | L-Malate + NAD+ -> CO2 + NADH + Pyruvate | cytosol | 1.1.1.39 | T529_RS0108955 | -
Malic enzyme (NADP) | L-Malate + NADP+ -> CO2 + NADPH + Pyruvate | cytosol | 1.1.1.40 | T529_RS0108955 | -
Inorganic diphosphatase | H2O + Diphosphate -> H+ + 2 Phosphate | cytosol | 3.6.1.1 | T529_RS0104345 | -
Phosphoenolpyruvate carboxykinase | ATP + Oxaloacetate -> ADP + CO2 + Phosphoenolpyruvate | cytosol | 4.1.1.49 | pckA | -

Subsystem: Anaplerotic Reactions